Clusters of the STRING functional association network
Organism: Escherichia coli O157:H7 str. Sakai

Helicase activity, and DNA repair complex: ECs0063, ECs0447, ECs0448, ECs0877, ECs1305, ECs2469, ECs2517, ECs3076, ECs3589, ECs3658, ECs4280, ECs4281, ECs4282, ECs4283, ECs4284
Mixed, incl. Cellular response to oxygen levels, and PerC transcriptional activator: ECs1383, ECs1384, ECs1385, ECs1386, ECs1387, ECs1388, ECs1389, ECs1390, ECs1391, ECs1392, ECs1393
Cellular response to oxygen levels, and PerC transcriptional activator: ECs1386, ECs1387, ECs1388, ECs1389, ECs1390
Bacterial nucleoid: ECs4280, ECs4281, ECs4282, ECs4283, ECs4284
Mostly uncharacterized, incl. PHP domain, and UPF0234-like, C-terminal: ECs0289, ECs0290, ECs0291, ECs0292, ECs0293, ECs0294, ECs0295, ECs0480, ECs1433, ECs1837, ECs1838, ECs1839
Mixed, incl. DNA damage sensor activity, and ATP-dependent activity: ECs0290, ECs0291, ECs0292, ECs0293, ECs0295
Mixed, incl. PHP domain, and UPF0234-like, C-terminal: ECs0480, ECs1433, ECs1837, ECs1838, ECs1839
Mixed, incl. Putative phage tail protein, and Bacteriophage lambda tail assembly I: ECs0837, ECs0838, ECs0839, ECs0840, ECs0841, ECs0842, ECs1114, ECs1115, ECs1116, ECs1117, ECs1118, ECs1121, ECs1558, ECs1629, ECs1630, ECs1631, ECs1632, ECs1633, ECs1635, ECs1636, ECs1637, ECs1638, ECs1639, ECs1640, ECs1641, ECs1642, ECs1643, ECs1644, ECs1645, ECs1646, ECs1647, ECs1648, ECs1990, ECs2161, ECs2162, ECs2163, ECs2234, ECs2235, ECs2236, ECs2237, ECs2238, ECs2240, ECs2719, ECs2720, ECs2721, ECs2722, ECs2943, ECs2944, ECs2945, ECs2946, ECs2947, ECs2948, ECs2949
Mixed, incl. Putative phage tail protein, and NlpC/P60 family: ECs0837, ECs0838, ECs0839, ECs0840, ECs0841, ECs0842, ECs1114, ECs1115, ECs1116, ECs1117, ECs1118, ECs1121, ECs1558, ECs1990, ECs2161, ECs2162, ECs2163, ECs2234, ECs2235, ECs2236, ECs2237, ECs2238, ECs2240, ECs2719, ECs2720, ECs2721, ECs2722, ECs2943, ECs2944, ECs2945, ECs2946, ECs2947, ECs2948, ECs2949
Mixed, incl. Putative phage tail protein, and NlpC/P60 family: ECs0837, ECs0838, ECs0839, ECs0840, ECs0841, ECs0842, ECs1114, ECs1115, ECs1116, ECs1117, ECs1118, ECs1121, ECs1558, ECs1990, ECs2234, ECs2235, ECs2236, ECs2237, ECs2238, ECs2240, ECs2719, ECs2720, ECs2721, ECs2722
Mixed, incl. Putative phage tail protein, and Deubiquitinase activity: ECs0837, ECs0838, ECs0839, ECs0840, ECs0841, ECs0842, ECs1558, ECs1990, ECs2234, ECs2235, ECs2236, ECs2237, ECs2238, ECs2240
Mixed, incl. Phage minor tail protein L , and NlpC/P60 family: ECs0837, ECs0838, ECs0839, ECs0840, ECs0841, ECs0842
Mixed, incl. Putative phage tail protein, and Tail length tape measure: ECs2234, ECs2235, ECs2236, ECs2237, ECs2238, ECs2240
Mixed, incl. NlpC/P60 family, and Tape measure protein: ECs1114, ECs1115, ECs1116, ECs1117, ECs1118
Mixed, incl. Putative phage tail protein, and JAB/MPN domain: ECs2943, ECs2944, ECs2945, ECs2946, ECs2947, ECs2949
Mixed, incl. Virion assembly, and Tail assembly protein GT: ECs1629, ECs1630, ECs1631, ECs1632, ECs1633, ECs1635, ECs1636, ECs1637, ECs1638, ECs1639, ECs1640, ECs1641, ECs1642, ECs1643, ECs1644, ECs1645, ECs1646, ECs1647, ECs1648
Mixed, incl. Tail assembly protein GT, and Phage Head-Tail Attachment: ECs1636, ECs1637, ECs1638, ECs1639, ECs1640, ECs1641, ECs1642, ECs1643, ECs1644, ECs1645, ECs1646, ECs1647, ECs1648
Mixed, incl. Phage minor tail protein L , and JAB/MPN domain: ECs1644, ECs1645, ECs1646, ECs1647, ECs1648
Mixed, incl. 5-3 exonuclease, and SNF2, N-terminal: ECs0063, ECs0877, ECs3076, ECs3589, ECs3658
Mixed, incl. Phage Head-Tail Attachment, and Bacterial Ig-like domain 2: ECs1636, ECs1637, ECs1638, ECs1639, ECs1640
Mixed, incl. Bacteriophage protein C, and Major capsid protein GpE: ECs1629, ECs1630, ECs1632, ECs1633, ECs1635
Mixed, incl. Amidase activity, and Head-to-tail joining protein W: ECs2723, ECs2724, ECs2725, ECs2726, ECs2727, ECs2728, ECs2729, ECs2730, ECs2731, ECs2732, ECs2733, ECs2734, ECs2735, ECs2736
Mixed, incl. Head-to-tail joining protein W, and Bacteriophage lambda, Nu1, terminase small subunit: ECs2732, ECs2733, ECs2734, ECs2735, ECs2736
Minor tail protein T, and Amidase activity: ECs2723, ECs2724, ECs2725, ECs2726, ECs2727
Mixed, incl. Virion assembly, and Tail assembly protein GT: ECs2164, ECs2165, ECs2166, ECs2167, ECs2168, ECs2169, ECs2170, ECs2171, ECs2172, ECs2173, ECs2174, ECs2176, ECs2177, ECs2178, ECs2179, ECs2180
Mixed, incl. Tail assembly protein GT, and Phage Head-Tail Attachment: ECs2164, ECs2165, ECs2166, ECs2167, ECs2168, ECs2169, ECs2170, ECs2171, ECs2172, ECs2173
Mixed, incl. Phage Head-Tail Attachment, and Lambda phage tail tube protein: ECs2169, ECs2170, ECs2171, ECs2172, ECs2173
Mixed, incl. Phage DNA packaging protein Nu1, and Bacteriophage lambda, GpA-like: ECs2174, ECs2176, ECs2177, ECs2179, ECs2180
Mostly uncharacterized, incl. Immunoglobulin subtype, and Tail completion protein: ECs1971, ECs1972, ECs1973, ECs1974, ECs1975, ECs1976, ECs1977, ECs1978, ECs1979, ECs1980, ECs1981, ECs1982, ECs1983, ECs1984, ECs1985, ECs1986, ECs1987, ECs1988
Mixed, incl. JAB/MPN domain, and Tail length tape measure: ECs1983, ECs1984, ECs1985, ECs1986, ECs1987
Mixed, incl. Tail completion protein, and Bacteriophage SPP1, head-tail adaptor: ECs1973, ECs1975, ECs1976, ECs1977, ECs1979
Base excision repair, and Mismatch repair: ECs0103, ECs0476, ECs2342, ECs2455, ECs2554, ECs2813, ECs3051, ECs3371, ECs3446, ECs3688, ECs3837, ECs4510, ECs5146
Mixed, incl. Amidase activity, and Phage capsid: ECs1541, ECs1542, ECs1543, ECs1544, ECs1545, ECs1546, ECs1547, ECs1548, ECs1549, ECs1550, ECs1551, ECs1552, ECs1553, ECs1554, ECs1555
Mixed, incl. Immunoglobulin I-set, and Tail completion protein: ECs1545, ECs1546, ECs1547, ECs1548, ECs1549, ECs1550, ECs1551
Mismatch repair, and Mutator MutT-like: ECs0103, ECs3688, ECs3837, ECs4510, ECs5146
Mostly uncharacterized, incl. Bacteriophage 933W, L0121, tail fibre, C-terminal, and Immunoglobulin I-set: ECs1788, ECs1789, ECs1790, ECs1791, ECs1792, ECs1793, ECs1794, ECs1795, ECs1796, ECs1797, ECs1798, ECs1799, ECs1800, ECs1801, ECs1802, ECs1803, ECs1804, ECs1805, ECs1806, ECs1808, ECs1809, ECs1810, ECs1811
Mostly uncharacterized, incl. Immunoglobulin I-set, and Bacteriophage HK97-gp10, putative tail-component: ECs1791, ECs1792, ECs1793, ECs1794, ECs1795, ECs1796, ECs1797, ECs1798, ECs1799, ECs1800, ECs1801, ECs1802, ECs1803, ECs1804, ECs1805, ECs1806
Mostly uncharacterized, incl. Immunoglobulin I-set, and Bacteriophage HK97-gp10, putative tail-component: ECs1792, ECs1793, ECs1794, ECs1795, ECs1796, ECs1797, ECs1798, ECs1799, ECs1800, ECs1801, ECs1802
Mixed, incl. Immunoglobulin I-set, and Bacteriophage SPP1, head-tail adaptor: ECs1794, ECs1796, ECs1797, ECs1799, ECs1800, ECs1801
Mixed, incl. Bacteriophage protein C, and Major capsid protein GpE: ECs1101, ECs1102, ECs1103, ECs1104, ECs1105, ECs1106, ECs1107, ECs1108, ECs1109, ECs1110
